Lysosome - Siniperca chuatsi (mandarin fish)
KEGG pathway schu04142
Organism: Siniperca chuatsi (mandarin fish) (Eukaryotes > Animals > Fishes > other Teleostei)
Derived from the reference map by orthology, which does not show that the pathway is active here.
Class: Cellular Processes > Transport and catabolism

Lysosomes are membrane-delimited organelles in animal cells serving as the cell's main digestive compartment to which all sorts of macromolecules are delivered for degradation. They contain more than 40 hydrolases in an acidic environment (pH of about 5). After synthesis in the ER, lysosomal enzymes are decorated with mannose-6-phosphate residues, which are recognized by mannose-6-phosphate receptors in the trans-Golgi network. They are packaged into clathrin-coated vesicles and are transported to late endosomes. Substances for digestion are acquired by the lysosomes via a series of processes including endocytosis, phagocytosis, and autophagy.

Genes:
- pikfyve (122885026): 1-phosphatidylinositol 3-phosphate 5-kinase isoform X1 [K00921; EC 2.7.1.150]
- lipf (122868195): gastric triacylglycerol lipase [K01052; EC 3.1.1.13]
- ppt2b (122863863): palmitoyl-protein thioesterase [K01074; EC 3.1.2.22]
- ppt1 (122865036): palmitoyl-protein thioesterase [K01074; EC 3.1.2.22]
- 122881729: palmitoyl-protein thioesterase [K01074; EC 3.1.2.22]
- galns (122880626): N-acetylgalactosamine-6-sulfatase [K01132; EC 3.1.6.4]
- arsa (122874688): arylsulfatase A [K01134; EC 3.1.6.8]
- arsb (122865356): arylsulfatase B [K01135; EC 3.1.6.12]
- ids (122879856): iduronate 2-sulfatase [K01136; EC 3.1.6.13]
- gnsb (122865368): N-acetylglucosamine-6-sulfatase [K01137; EC 3.1.6.14]
- gnsa (122871298): N-acetylglucosamine-6-sulfatase [K01137; EC 3.1.6.14]
- 122865831: deoxyribonuclease II [K01158; EC 3.1.22.1]
- dnase2b (122877467): deoxyribonuclease II [K01158; EC 3.1.22.1]
- 122877868: deoxyribonuclease II [K01158; EC 3.1.22.1]
- dnase2 (122881512): deoxyribonuclease II [K01158; EC 3.1.22.1]
- neu1 (122863854): sialidase-1 [K01186; EC 3.2.1.18]
- gla (122880467): alpha-galactosidase A [K01189; EC 3.2.1.22]
- manba (122861846): beta-mannosidase [K01192; EC 3.2.1.25]
- gusb (122888439): beta-glucuronidase [K01195; EC 3.2.1.31]
- hyal2b (122861900): hyaluronidase-2 [K01197; EC 3.2.1.35]
- 122871002: hyaluronidase PH-20-like [K01197; EC 3.2.1.35]
- hyal4 (122875208): hyaluronidase-4 isoform X1 [K01197; EC 3.2.1.35]
- 122875245: hyaluronidase-5-like [K01197; EC 3.2.1.35]
- 122875302: hyaluronidase PH-20-like isoform X1 [K01197; EC 3.2.1.35]
- hyal6 (122875306): hyaluronoglucosaminidase 6 [K01197; EC 3.2.1.35]
- hyal3 (122882502): hyaluronidase-3 isoform X1 [K01197; EC 3.2.1.35]
- si:dkey-72l14.3 (122883444): glyco_hydro_56 domain-containing protein [K01197; EC 3.2.1.35]
- hyal2a (122885089): hyaluronidase-2 [K01197; EC 3.2.1.35]
- hyal1 (122885104): hyaluronidase-1 [K01197; EC 3.2.1.35]
- gba1 (122881280): glucosylceramidase [K01201; EC 3.2.1.45]
- galcb (122862361): galactosylceramidase [K01202; EC 3.2.1.46]
- 122863353: alpha-N-acetylgalactosaminidase-like [K01204; EC 3.2.1.49]
- 122881650: alpha-N-acetylgalactosaminidase-like [K01204; EC 3.2.1.49]
- naglu (122867483): alpha-N-acetylglucosaminidase [K01205; EC 3.2.1.50]
- fuca2 (122861816): plasma alpha-L-fucosidase [K01206; EC 3.2.1.51]
- 122864149: tissue alpha-L-fucosidase-like [K01206; EC 3.2.1.51]
- idua (122875913): L-iduronidase [K01217; EC 3.2.1.76]
- ctsc (122879444): dipeptidyl peptidase 1 [K01275; EC 3.4.14.1]
- tpp1 (122861506): tripeptidyl-peptidase 1 [K01279; EC 3.4.14.9]
- ctsbb (122863530): LOW QUALITY PROTEIN: cathepsin Bb [K01363; EC 3.4.22.1]
- ctsba (122868696): cathepsin B isoform X1 [K01363; EC 3.4.22.1]
- ctsl.1 (122861907): cathepsin L.1 [K01365; EC 3.4.22.15]
- ctsla (122876100): cathepsin La [K01365; EC 3.4.22.15]
- cts12 (122877172): procathepsin L isoform X1 [K01365; EC 3.4.22.15]
- ctsh (122874366): pro-cathepsin H [K01366; EC 3.4.22.16]
- 122877551: cathepsin H [K01366; EC 3.4.22.16]
- 122864987: cathepsin S [K01368; EC 3.4.22.27]
- ctss2.1 (122882284): cathepsin S, ortholog2, tandem duplicate 1 [K01368; EC 3.4.22.27]
- lgmn (122862154): legumain [K01369; EC 3.4.22.34]
- 122864988: cathepsin K [K01371; EC 3.4.22.38]
- ctsk (122882285): cathepsin K isoform X1 [K01371; EC 3.4.22.38]
- ctsf (122879830): cathepsin F [K01373; EC 3.4.22.41]
- ctso (122880623): cathepsin O [K01374; EC 3.4.22.42]
- ctsd (122876586): cathepsin D [K01379; EC 3.4.23.5]
- nots (122870954): cathepsin E [K01382; EC 3.4.23.34]
- aga (122880622): N4-(beta-N-acetylglucosaminyl)-L-asparaginase [K01444; EC 3.5.1.26]
- sgsh (122873956): N-sulfoglucosamine sulfohydrolase [K01565; EC 3.10.1.1]
- atp6v1h (122887658): V-type proton ATPase subunit H isoform X1 [K02144]
- atp6v1ab (122866290): V-type proton ATPase catalytic subunit A [K02145; EC 7.1.2.2]
- 122887910: V-type H+-transporting ATPase subunit A [K02145; EC 7.1.2.2]
- atp6v1b2b (122865590): V-type proton ATPase subunit B, brain isoform [K02147]
- atp6v1b2a (122884099): V-type proton ATPase subunit B, kidney isoform [K02147]
- atp6v1c2 (122861471): V-type proton ATPase subunit C 1-B isoform X1 [K02148]
- atp6v1c1b (122864685): V-type proton ATPase subunit C 1-B [K02148]
- atp6v1c1a (122882149): V-type proton ATPase subunit C 1-A [K02148]
- atp6v1d (122863304): V-type proton ATPase subunit D [K02149]
- atp6v1e1b (122871017): V-type proton ATPase subunit E 1 [K02150]
- atp6v1e1a (122874917): V-type proton ATPase subunit E 1a [K02150]
- atp6v1f (122870904): V-type proton ATPase subunit F [K02151]
- atp6v1g1 (122866112): V-type proton ATPase subunit G 1 [K02152]
- atp6v0e2 (122873894): V-type H+-transporting ATPase subunit e [K02153]
- atp6v0e1 (122880854): V-type H+-transporting ATPase subunit e [K02153]
- atp6v0a2a (122866034): V-type proton ATPase 116 kDa subunit a2 isoform X1 [K02154]
- 122867481: V-type proton ATPase 116 kDa subunit a1-like isoform X1 [K02154]
- atp6v0a1a (122868429): V-type proton ATPase 116 kDa subunit a isoform X1 [K02154]
- atp6v0a2b (122876253): V-type proton ATPase 116 kDa subunit a isoform X1 [K02154]
- 122880332: V-type proton ATPase 116 kDa subunit a3-like [K02154]
- atp6v0cb (122867572): V-type H+-transporting ATPase 16kDa proteolipid subunit [K02155]
- atp6v0b (122886544): V-type H+-transporting ATPase 21kDa proteolipid subunit [K03661]
- atp6ap1b (122882532): V-type H+-transporting ATPase S1 subunit [K03662]
- lamtor3 (122861654): ragulator complex protein LAMTOR3 [K04370]
- clta (122873787): clathrin light chain A isoform X1 [K04644]
- cltb (122880812): clathrin light chain B [K04645]
- cltcl1 (122875696): clathrin heavy chain 1 isoform X1 [K04646]
- 122878625: clathrin heavy chain 1-like isoform X1 [K04646]
- cltca (122888194): clathrin, heavy chain a (Hc) isoform X1 [K04646]
- mcoln1b (122869457): mucolipin-1b isoform X1 [K04992]
- mcoln1a (122873596): mucolipin-1a [K04992]
- mcoln2 (122877877): mucolipin-2 isoform X1 [K04993]
- mcoln3b (122878323): mucolipin-3 isoform X1 [K04994]
- mcoln3a (122886551): mucolipin-3 [K04994]
- tlr3 (122873670): toll-like receptor 3 [K05401]
- tlr9 (122882454): toll-like receptor 7 [K05404]
- tlr7 (122885971): toll-like receptor 7 [K05404]
- abca2 (122875924): ATP-binding cassette sub-family A member 2 isoform X1 [K05642]
- abca5 (122868003): ATP-binding cassette sub-family A member 5 isoform X1 [K05648]
- abcb9 (122877025): ATP-binding cassette sub-family B member 9 [K05656]
- pla2g15 (122875482): lysophospholipase III [K06129; EC 3.1.1.5]
- 122867587: CD63 antigen-like [K06497]
- cd63 (122883653): CD63 antigen [K06497]
- cd68 (122870628): CD68 antigen [K06501]
- lamp1a (122873243): lysosome-associated membrane glycoprotein 1a [K06528]
- lamp2 (122880117): lysosome-associated membrane glycoprotein 2 isoform X1 [K06528]
- lamp1b (122885411): lysosome-associated membrane glycoprotein 1b [K06528]
- cd164 (122862795): CD164 antigen [K06546]
- lamp3 (122878040): lysosomal-associated membrane protein 3 [K06562]
- igf2r (122862999): cation-independent mannose-6-phosphate receptor isoform X1 [K06564]
- mtor (122883280): serine/threonine-protein kinase mTOR [K07203; EC 2.7.11.1]
- rptor (122872748): regulatory-associated protein of mTOR isoform X1 [K07204]
- 122866819: ras-related protein rab7-like [K07897; EC 3.6.5.2]
- 122888759: ras-related protein rab7 [K07897; EC 3.6.5.2]
- arl8bb (122862072): ADP-ribosylation factor-like 8Bb isoform X1 [K07955]
- 122882633: ADP-ribosylation factor-like protein 8A [K07955]
- arl8ba (122885404): ADP-ribosylation factor-like protein 8B-A [K07955]
- gnptab (122871224): UDP-N-acetylglucosamine-lysosomal-enzyme [K08239; EC 2.7.8.17]
- mlst8 (122867521): target of rapamycin complex subunit lst8 [K08266]
- bloc1s4 (122863868): biogenesis of lysosome-related organelles complex 1 subunit 4 [K08366]
- stx17 (122881905): syntaxin 17 [K08491]
- snap29 (122875704): synaptosomal-associated protein 29 [K08509]
- si:ch73-234b20.5 (122865892): vesicle-associated membrane protein 8 [K08512]
- vamp8 (122877032): vesicle-associated membrane protein 8 [K08512]
- 122877033: vesicle-associated membrane protein 8 [K08512]
- vamp7 (122879866): vesicle-associated membrane protein 7 isoform X1 [K08515]
- ctsz (122867420): cathepsin Z [K08568; EC 3.4.18.1]
- 122887172: cathepsin X [K08568; EC 3.4.18.1]
- tfe3b (122862700): transcription factor E3b [K09105]
- tfe3a (122882514): transcription factor E3a isoform X1 [K09105]
- mitfa (122865141): melanocyte inducing transcription factor a isoform X1 [K09455]
- 122883259: microphthalmia-associated transcription factor-like isoform X1 [K09455]
- gnptg (122868060): N-acetylglucosamine-1-phosphate transferase, gamma subunit [K10087]
- m6pr (122882079): cation-dependent mannose-6-phosphate receptor [K10089]
- 122885972: toll-like receptor 8 [K10170]
- hgsnat (122873191): heparan-alpha-glucosaminide N-acetyltransferase [K10532; EC 2.3.1.78]
- si:dkey-192p21.6 (122884855): heparan-alpha-glucosaminide N-acetyltransferase [K10532; EC 2.3.1.78]
- telo2 (122867580): telomere length regulation protein TEL2 homolog [K11137]
- ap2a1 (122869584): AP-2 complex subunit alpha-2 isoform X1 [K11824]
- 122871833: AP-2 complex subunit alpha-2 isoform X1 [K11824]
- ap2b1 (122887970): AP-2 complex subunit beta-1 [K11825]
- ap2m1b (122879271): AP-2 complex subunit mu-1 [K11826]
- 122886820: AP-2 complex subunit mu-1 [K11826]
- ap2s1 (122879629): AP-2 complex subunit sigma-1 [K11827]
- si:ch1073-513e17.1 (122863979): sialin [K12301]
- slc17a5 (122884696): sialin [K12301]
- entpd4 (122876980): ectonucleoside triphosphate diphosphohydrolase 4 [K12305; EC 3.6.1.6]
- mfsd8 (122870733): major facilitator superfamily domain-containing protein 8 isoform X1 [K12307]
- mfsd8l1 (122878056): uncharacterized protein mfsd8l1 [K12307]
- mfsd8l2 (122886593): major facilitator superfamily domain-containing protein 8 isoform X1 [K12307]
- glb1 (122872967): beta-galactosidase [K12309; EC 3.2.1.23]
- ctbs (122877867): di-N-acetylchitobiase [K12310; EC 3.2.1.-]
- man2b1 (122873441): lysosomal alpha-mannosidase [K12311; EC 3.2.1.24]
- gaa (122868710): lysosomal alpha-glucosidase isoform X1 [K12316; EC 3.2.1.20]
- gaa2 (122872086): lysosomal alpha-glucosidase [K12316; EC 3.2.1.20]
- asah1b (122873699): acid ceramidase [K12348; EC 3.5.1.23]
- smpd1 (122888525): sphingomyelin phosphodiesterase [K12350; EC 3.1.4.12]
- cln6a (122873937): ceroid-lipofuscinosis neuronal protein 6 [K12359]
- cln6b (122874567): ceroid-lipofuscinosis neuronal protein 6 [K12359]
- cln8 (122861397): ceroid-lipofuscinosis neuronal protein 8 [K12360]
- hexb (122866130): hexosaminidase [K12373; EC 3.2.1.52]
- hexa (122875256): hexosaminidase [K12373; EC 3.2.1.52]
- sftpba (122866041): prosaposin [K12382]
- sftpbb (122876723): surfactant protein Bb [K12382]
- psap (122884028): prosaposin isoform X1 [K12382]
- gm2a (122880307): ganglioside GM2 activator [K12383]
- scarb2b (122865807): lysosome membrane protein 2 [K12384]
- scarb2c (122866068): lysosome membrane protein 2 [K12384]
- scarb2a (122875836): lysosome membrane protein 2 [K12384]
- npc1 (122886267): NPC intracellular cholesterol transporter 1 [K12385]
- ctns (122877441): cystinosin isoform X1 [K12386]
- laptm4a (122863451): lysosomal-associated transmembrane protein [K12387]
- laptm4b (122863867): lysosomal-associated transmembrane protein [K12387]
- 122882130: lysosomal-associated transmembrane protein [K12387]
- 122867968: sortilin [K12388]
- si:dkey-159a18.1 (122871110): sortilin [K12388]
- sort1b (122882350): sortilin [K12388]
- cln3 (122869258): battenin [K12389]
- cln5 (122885873): ceroid-lipofuscinosis neuronal protein 5 [K12390]
- ap1g1 (122880405): AP-1 complex subunit gamma-1 [K12391]
- ap1g2 (122886787): AP-1 complex subunit gamma-1 [K12391]
- ap1b1 (122875851): AP-1 complex subunit beta-1 [K12392]
- ap1m2 (122873540): AP-1 complex subunit mu [K12393]
- ap1m3 (122877789): AP-1 complex subunit mu [K12393]
- ap1m1 (122887019): AP-1 complex subunit mu [K12393]
- ap1s1 (122869963): AP-1 complex subunit sigma 1/2 [K12394]
- ap1s2 (122874331): AP-1 complex subunit sigma 1/2 [K12394]
- 122877317: AP-1 complex subunit sigma 1/2 [K12394]
- ap1s3b (122886810): AP-1 complex subunit sigma 1/2 [K12394]
- ap1s3a (122878909): AP-1 complex subunit sigma-3 [K12395]
- ap3d1 (122877826): AP-3 complex subunit delta [K12396]
- ap3b1a (122865115): AP-3 complex subunit beta [K12397]
- 122875048: AP-3 complex subunit beta [K12397]
- ap3m2 (122876526): AP-3 complex subunit mu [K12398]
- ap3m1 (122884444): AP-3 complex subunit mu [K12398]
- ap3s2 (122873429): AP-3 complex subunit sigma [K12399]
- 122876931: AP-3 complex subunit sigma [K12399]
- ap4e1 (122875376): AP-4 complex subunit epsilon-1 [K12400]
- ap4b1 (122883044): AP-4 complex subunit beta-1 [K12401]
- ap4m1 (122887732): AP-4 complex subunit mu-1 [K12402]
- ap4s1 (122861803): AP-4 complex subunit sigma-1 [K12403]
- ctsa (122869308): lysosomal protective protein isoform X1 [K13289; EC 3.4.16.5]
- si:ch211-122f10.4 (122874159): cathepsin A-like [K13289; EC 3.4.16.5]
- 122888986: NPC intracellular cholesterol transporter 2-like [K13443]
- sumf1 (122869270): formylglycine-generating enzyme [K13444; EC 1.8.3.7]
- tpcn2 (122873491): two pore calcium channel protein 2 isoform X1 [K14077]
- slc36a1 (122879937): proton-coupled amino acid transporter 1 [K14209]
- acp5a (122873261): tartrate-resistant acid phosphatase type 5 [K14379; EC 3.1.3.2]
- acp2 (122872253): lysosomal acid phosphatase [K14410; EC 3.1.3.2]
- slc15a4 (122875982): solute carrier family 15 member 4 [K14638]
- slc38a9 (122865571): sodium-coupled neutral amino acid transporter 9 isoform X1 [K14995]
- 122870429: equilibrative nucleoside transporter 2 isoform X1 [K15014]
- 122873123: equilibrative nucleoside transporter 2-like isoform X1 [K15014]
- 122873329: equilibrative nucleoside transporter 1-like isoform X1 [K15014]
- slc29a3 (122884029): equilibrative nucleoside transporter 3 isoform X1 [K15014]
- 122884761: equilibrative nucleoside transporter 1-like isoform X1 [K15014]
- tfeb (122867845): transcription factor EB isoform X1 [K15590]
- akt1s1 (122868740): uncharacterized protein akt1s1 [K16184]
- rraga (122888662): ras-related GTP-binding protein A isoform X1 [K16185]
- rragd (122862118): ras-related GTP-binding protein D isoform X1 [K16186]
- rragcb (122865033): ras-related GTP binding Cb [K16186]
- rragca (122881806): ras-related GTP binding Ca [K16186]
- lamtor5 (122882512): ragulator complex protein LAMTOR5 [K16344]
- bloc1s2 (122877162): biogenesis of lysosome-related organelles complex 1 subunit 2 [K16750]
- tpcn1 (122876456): two pore calcium channel protein 1 isoform X1 [K16896]
- vps26a (122876067): vacuolar protein sorting-associated protein 26A/B [K18466]
- vps26b (122878719): vacuolar protein sorting-associated protein 26A/B [K18466]
- vps26bl (122888090): vacuolar protein sorting-associated protein 26A/B [K18466]
- vps29 (122861612): vacuolar protein sorting-associated protein 29 [K18467]
- vps35 (122872938): vacuolar protein sorting-associated protein 35 [K18468]
- ap5b1 (122883125): AP-5 complex subunit beta-1 [K19022]
- ap5s1 (122861918): AP-5 complex subunit sigma-1 [K19024]
- spg11 (122874845): spatacsin [K19026]
- zfyve26 (122862168): zinc finger FYVE domain-containing protein 26 [K19027]
- 122872154: lipopolysaccharide-induced tumor necrosis factor-alpha factor homolog [K19363]
- si:dkeyp-75b4.8 (122874074): lipopolysaccharide-induced tumor necrosis factor-alpha factor [K19363]
- vps13a (122876040): vacuolar protein sorting-associated protein 13A/C [K19525]
- vps13c (122876508): vacuolar protein sorting-associated protein 13A/C [K19525]
- snapin (122863802): SNARE-associated protein Snapin [K20002]
- osbpl1a (122877183): oxysterol-binding protein-related protein 1/2 [K20174]
- 122882868: oxysterol-binding protein-related protein 1/2 [K20174]
- 122887145: oxysterol-binding protein-related protein 1/2 [K20174]
- vps11 (122888337): vacuolar protein sorting-associated protein 11 homolog isoform X1 [K20179]
- vps16 (122871913): vacuolar protein sorting-associated protein 16 homolog isoform X1 [K20180]
- vps18 (122863706): vacuolar protein sorting-associated protein 18 homolog [K20181]
- vps33a (122876652): vacuolar protein sorting-associated protein 33A [K20182]
- vps39 (122861726): vam6/Vps39-like protein isoform X1 [K20183]
- vps41 (122866372): vacuolar protein sorting-associated protein 41 homolog [K20184]
- bloc1s1 (122887052): biogenesis of lysosome-related organelles complex 1 subunit 1 [K20185]
- bloc1s5 (122866935): biogenesis of lysosome-related organelles complex 1 subunit 5 [K20187]
- bloc1s6 (122873040): biogenesis of lysosome-related organelles complex 1 subunit 6 [K20188]
- 122881537: dysbindin [K20189]
- lamtor1 (122879436): ragulator complex protein LAMTOR1 [K20397]
- lamtor2 (122881710): ragulator complex protein LAMTOR2 [K20398]
- lamtor4 (122870905): ragulator complex protein LAMTOR4 [K20399]
- deptor (122881569): DEP domain-containing mTOR-interacting protein isoform X1 [K20402]
- tti1 (122882898): TELO2-interacting protein 1 homolog isoform X1 [K20403]
- 122864074: oxysterol-binding protein-related protein 3/6/7 [K20463]
- osbpl7 (122867700): oxysterol-binding protein-related protein 3/6/7 [K20463]
- 122869547: oxysterol-binding protein-related protein 3/6/7 [K20463]
- osbpl3b (122881359): oxysterol-binding protein-related protein 3/6/7 [K20463]
- osbpl6 (122885209): oxysterol-binding protein-related protein 3/6/7 [K20463]
- osbpl5 (122874261): oxysterol-binding protein-related protein 5 isoform X1 [K20464]
- kxd1 (122875612): KxDL motif-containing protein 1 [K20818]
- borcs5 (122874493): BLOC-1 related complex subunit 5 [K20819]
- borcs6 (122883089): BLOC-1 related complex subunit 6 [K20820]
- borcs7 (122883933): BLOC-1 related complex subunit 7 [K20821]
- borcs8 (122877396): BLOC-1 related complex subunit 8 [K20822]
- 122867370: natural resistance-associated macrophage protein 2-like isoform X1 [K21398]
- 122882556: natural resistance-associated macrophage protein 2-like [K21398]
- fig4a (122863656): phosphatidylinositol 3,5-bisphosphate 5-phosphatase [K22913; EC 3.1.3.-]
- plekhm1 (122867470): pleckstrin homology domain-containing family M member 1 isoform X1 [K23282]
- ostm1 (122863328): osteopetrosis-associated transmembrane protein 1 [K23863]
- dmxl2 (122874829): rabconnectin-3a [K24155]
- 122876927: rabconnectin-3a [K24155]
- rogdi (122869556): protein rogdi [K24628]
- 122865207: rabconnectin-3b [K24738]
- tmem175 (122876048): endosomal/lysosomal potassium channel TMEM175 [K24915]
- si:ch211-15d5.11 (122861839): nuclear receptor coactivator 7 [K25442]
- ncoa7b (122863167): nuclear receptor coactivator 7 [K25442]
- lyset (122862855): lysosomal enzyme trafficking factor [K26747]
- gpr155b (122884461): lysosomal cholesterol signaling protein [K28455]
- gpr155a (122885057): lysosomal cholesterol signaling protein [K28455]
